A KEGG organism pathway
Organism: Corynebacterium freneyi (Prokaryotes > Bacteria > Actinomycetota > Corynebacterium)
Derived from the reference map by orthology, which does not show that the pathway is active here.

Reactions
Cholesterol => Cholest-4-en-3-one. Cholesterol + Oxygen <=> Cholest-4-en-3-one + Hydrogen peroxide (R01459, EC 1.1.3.6). Catalysed by cholesterol oxidase: I6L56_10485.
3-Hydroxy-9,10-secoandrosta-1,3,5(10)-triene-9,17-dione => 3,4-Dihydroxy-9,10-secoandrosta-1,3,5(10)-triene-9,17-dione. 3-Hydroxy-9,10-secoandrosta-1,3,5(10)-triene-9,17-dione + Reduced FMN + Oxygen <=> 3,4-Dihydroxy-9,10-secoandrosta-1,3,5(10)-triene-9,17-dione + FMN + H2O (R09819, EC 1.14.14.12). Catalysed by 3-hydroxy-9,10-secoandrosta-1,3,5(10)-triene-9,17-dione monooxygenase reductase component: I6L56_07050.

Name of this pathway: Steroid degradation - Corynebacterium freneyi
KEGG pathway cfy00984
Class: Metabolism > Xenobiotics biodegradation and metabolism
